# Streptococcus pyogenes H293

Carbohydrate-active enzymes of this genome, by CAZy family (locus or protein name [GenBank protein]).
Taxonomy ID: 1352931
Lineage: cellular organisms; Bacteria; Bacillati; Bacillota; Bacilli; Lactobacillales; Streptococcaceae; Streptococcus; Streptococcus pyogenes
Glycoside Hydrolases (GH) in 24 proteins; GlycosylTransferases (GT) in 15 proteins; Polysaccharide Lyases (PL) in 2 proteins; Carbohydrate Esterases (CE) in 2 proteins; Carbohydrate-Binding Modules (CBM) in 5 proteins

GH1 (4): SPYH293_01025 (Bgla.2) [CDJ55274.1]; SPYH293_01467 (LacG) [CDJ55694.1]; SPYH293_01192 [CDJ55440.1]; SPYH293_00505 (BglA) [CDJ54761.1]
GH2 (1): SPYH293_01184 (LacZ) [CDJ55432.1]
GH13 (2): SPYH293_01511 (DexB) [CDJ55737.1]; SPYH293_01605 (TreA) [CDJ55829.1]
GH13+CBM20 (1): SPYH293_01006 (AmyA) [CDJ55255.1]
GH18 (1): SPYH293_01373 (EndoS) [CDJ55608.1]
GH23 (1): SPYH293_00875 [CDJ55124.1]
GH25 (1): SPYH293_00525 [CDJ54781.1]
GH32 (1): SPYH293_01375 (ScrB) [CDJ55610.1]
GH38 (1): SPYH293_01196 [CDJ55444.1]
GH73 (3): SPYH293_00682 (Murl.2) [CDJ54937.1]; SPYH293_01337 [CDJ55572.1]; SPYH293_00681 (Murl.1) [CDJ54936.1]
GH77 (1): SPYH293_00997 (MalQ) [CDJ55246.1]
GH84 (1): SPYH293_01193 (HyL) [CDJ55441.1]
GH88 (1): SPYH293_00546 (UgL) [CDJ54802.1]
GH125 (1): SPYH293_01195 [CDJ55443.1]
GH170 (1): SPYH293_01024 [CDJ55273.1]
GHnc (1): SPYH293_01666 [CDJ55890.1]
GT2 (5): SPYH293_00626 (RgpE) [CDJ54881.1]; SPYH293_01674 (HasA) [CDJ55898.1]; SPYH293_00629 [CDJ54884.1]; SPYH293_00623 (RgpB) [CDJ54878.1]; SPYH293_00457 [CDJ54713.1]
GT4 (3): SPYH293_00622 (RgpA) [CDJ54877.1]; SPYH293_00463 [CDJ54719.1]; SPYH293_00462 [CDJ54718.1]
GT28 (1): SPYH293_01133 (MurG) [CDJ55382.1]
GT35 (1): SPYH293_00996 (GlgP) [CDJ55245.1]
GT51 (3): SPYH293_00131 (Pbp1B) [CDJ54393.1]; SPYH293_01243 (Pbp1A) [CDJ55479.1]; SPYH293_01577 (Pbp2A) [CDJ55802.1]
GT81 (1): SPYH293_00484 [CDJ54740.1]
GT119 (1): SPYH293_00531 (FtsW) [CDJ54787.1]
PL8 (1): SPYH293_00769 (HylA) [CDJ55020.1]
PL12 (1): SPYH293_00542 [CDJ54798.1]
CE4 (1): SPYH293_01057 [CDJ55306.1]
CE9 (1): SPYH293_01277 (NagA) [CDJ55513.1]
CBM34+GH13 (1): SPYH293_01007 (AmyB) [CDJ55256.1]
CBM41+CBM41+CBM48+GH13 (1): SPYH293_01510 (PulA) [CDJ55736.1]
CBM50 (1): SPYH293_00424 [CDJ54680.1]